CDP-diacylglycerol biosynthesis in Phreatobacter oligotrophus

Class: Phospholipid metabolism. Proteins placed by automatic annotation (unreviewed entries).

Sub-pathway: CDP-diacylglycerol from sn-glycerol 3-phosphate
Step 3 of 3: phosphatidate cytidylyltransferase (EC 2.7.7.41). Genes: C8P69_104143 (A0A2T4Z5F5)
  a 1,2-diacyl-sn-glycero-3-phosphate + CTP + H(+) = a CDP-1,2-diacyl-sn-glycerol + diphosphate [RHEA:16229]
